Organism: Saccharum spontaneum
Source: MapMan bin assignment (PLAZA 5.0)

Genes assigned to this bin (5):
Sspon.04G0002430-1A, Sspon.04G0002430-3D, Sspon.04G0030620-1C, Sspon.04G0030620-2D, Sspon.04G0030620-2P

MapMan bin: Redox homeostasis > thiol-based redox regulation > thioredoxin activities > plastidial thioredoxin (WCRKC)
Identifier: 10.4.3.9
Parent bin: Redox homeostasis > thiol-based redox regulation > thioredoxin activities
